# Thermodesulfomicrobium sp. WS

Carbohydrate-active enzymes of this genome, by CAZy family (locus or protein name [GenBank protein]).
Taxonomy ID: 3004129
Lineage: cellular organisms; Bacteria; Pseudomonadati; Thermodesulfobacteriota; Desulfovibrionia; Desulfovibrionales; Desulfomicrobiaceae; Thermodesulfomicrobium; unclassified Thermodesulfomicrobium
Glycoside Hydrolases (GH) in 11 proteins; GlycosylTransferases (GT) in 40 proteins; Carbohydrate Esterases (CE) in 2 proteins; Carbohydrate-Binding Modules (CBM) in 2 proteins

GH3 (1): TDMWS_06920 [BDV00607.1]
GH18+CE4+GT2 (1): TDMWS_01090 [BDV00024.1]
GH23 (1): TDMWS_11080 [BDV01023.1]
GH23+CBM50+CBM50+CBM50 (1): TDMWS_01290 [BDV00044.1]
GH26 (1): TDMWS_01100 [BDV00025.1]
GH57 (1): TDMWS_00530 [BDU99967.1]
GH77 (1): TDMWS_04670 [BDV00382.1]
GH94 (1): TDMWS_09910 [BDV00906.1]
GH186 (2): TDMWS_11880 (OpgG) [BDV01103.1]; TDMWS_02560 (OpgD) [BDV00171.1]
GT2 (9): TDMWS_09970 [BDV00912.1]; TDMWS_11700 [BDV01085.1]; TDMWS_09640 [BDV00879.1]; TDMWS_09960 [BDV00911.1]; TDMWS_07000 [BDV00615.1]; TDMWS_09980 (fragment) [BDV00913.1]; TDMWS_00980 [BDV00013.1]; TDMWS_21040 [BDV02019.1]; TDMWS_11860 (MdoH) [BDV01101.1]
GT2+GT2 (1): TDMWS_18820 [BDV01797.1]
GT2+GT4 (1): TDMWS_09990 [BDV00914.1]
GT4 (11): TDMWS_18730 [BDV01788.1]; TDMWS_09610 [BDV00876.1]; TDMWS_11690 [BDV01084.1]; TDMWS_09920 [BDV00907.1]; TDMWS_09360 [BDV00851.1]; TDMWS_18740 [BDV01789.1]; TDMWS_11340 [BDV01049.1]; TDMWS_11680 [BDV01083.1]; TDMWS_10020 [BDV00917.1]; TDMWS_00900 [BDV00005.1]; TDMWS_11410 [BDV01056.1]
GT5 (1): TDMWS_01020 (GlgA) [BDV00017.1]
GT9 (4): TDMWS_12300 [BDV01145.1]; TDMWS_11670 [BDV01082.1]; TDMWS_14970 [BDV01412.1]; TDMWS_07180 [BDV00633.1]
GT19 (1): TDMWS_19360 (LpxB) [BDV01851.1]
GT28 (1): TDMWS_09850 (MurG) [BDV00900.1]
GT30 (1): TDMWS_16920 (WaaA) [BDV01607.1]
GT35 (2): TDMWS_08920 [BDV00807.1]; TDMWS_14820 (GlgP) [BDV01397.1]
GT41 (1): TDMWS_14070 [BDV01322.1]
GT51 (1): TDMWS_18710 [BDV01786.1]
GT66 (1): TDMWS_10540 [BDV00969.1]
GT74+GT2 (1): TDMWS_10000 (fragment) [BDV00915.1]
GT119 (1): TDMWS_00610 (RodA) [BDU99975.1]
CE11 (1): TDMWS_01910 (LpxC) [BDV00106.1]
CBM48+GH13 (1): TDMWS_04660 (GlgB) [BDV00381.1]